# Lipoic acid metabolism - Waddlia chondrophila
KEGG pathway wch00785
Organism: Waddlia chondrophila (Prokaryotes > Bacteria > Chlamydiota > Waddlia)
Derived from the reference map by orthology, which does not show that the pathway is active here.
Class: Metabolism > Metabolism of cofactors and vitamins

Pyruvate oxidation, pyruvate => acetyl-CoA (module M00307, complete in this genome)
1) Pyruvate + Thiamin diphosphate => 2-(alpha-Hydroxyethyl)thiamine diphosphate. Pyruvate + Thiamin diphosphate <=> 2-(alpha-Hydroxyethyl)thiamine diphosphate + CO2 (R00014, EC 1.2.4.1). Catalysed by pyruvate dehydrogenase E1 component subunit alpha: pdhA1 (wcw_0464), pdhA2 (wcw_1203); pyruvate dehydrogenase E1 component subunit beta: pdhB1 (wcw_0465), pdhB2 (wcw_1202).
2) 2-(alpha-Hydroxyethyl)thiamine diphosphate + Enzyme N6-(lipoyl)lysine <=> [Dihydrolipoyllysine-residue acetyltransferase] S-acetyldihydrolipoyllysine + Thiamin diphosphate (R03270, EC 1.2.4.1). Catalysed by pyruvate dehydrogenase E1 component subunit alpha: pdhA1, pdhA2; pyruvate dehydrogenase E1 component subunit beta: pdhB1, pdhB2.
3) [Dihydrolipoyllysine-residue acetyltransferase] S-acetyldihydrolipoyllysine => Acetyl-CoA + Enzyme N6-(dihydrolipoyl)lysine. Acetyl-CoA + Enzyme N6-(dihydrolipoyl)lysine <=> CoA + [Dihydrolipoyllysine-residue acetyltransferase] S-acetyldihydrolipoyllysine (R02569, EC 2.3.1.12). Catalysed by pyruvate dehydrogenase E2 component (dihydrolipoyllysine-residue acetyltransferase): pdhC1 (wcw_0466), pdhC2 (wcw_1201).
  Alternative to steps 1-3: Pyruvate => Acetyl-CoA. Pyruvate + CoA + NAD+ <=> Acetyl-CoA + CO2 + NADH + H+ (R00209, EC 1.2.1.104). Catalysed by pyruvate dehydrogenase E1 component subunit alpha: pdhA1, pdhA2; pyruvate dehydrogenase E1 component subunit beta: pdhB1, pdhB2; dihydrolipoyl dehydrogenase: lpdA1 (wcw_0100), lpdA2 (wcw_0999); pyruvate dehydrogenase E2 component (dihydrolipoyllysine-residue acetyltransferase): pdhC1, pdhC2.
4) Enzyme N6-(dihydrolipoyl)lysine <=> Enzyme N6-(lipoyl)lysine. Enzyme N6-(dihydrolipoyl)lysine + NAD+ <=> Enzyme N6-(lipoyl)lysine + NADH + H+ (R07618, EC 1.8.1.4). Catalysed by dihydrolipoyl dehydrogenase: lpdA1, lpdA2.

Glycine cleavage system (module M00621, complete in this genome)
1) Glycine + Lipoylprotein <=> [Protein]-S8-aminomethyldihydrolipoyllysine + CO2 (R03425, EC 1.4.4.2). Catalysed by glycine cleavage system P protein (glycine dehydrogenase) subunit 1: gcvPA (wcw_0265); glycine cleavage system P protein (glycine dehydrogenase) subunit 2: gcvPB (wcw_0266).
2) [Protein]-S8-aminomethyldihydrolipoyllysine + Tetrahydrofolate <=> Dihydrolipoylprotein + 5,10-Methylenetetrahydrofolate + Ammonia (R04125, EC 2.1.2.10). Catalysed by glycine cleavage system T protein (aminomethyltransferase): gcvT (wcw_0263).
3) Dihydrolipoylprotein <=> Lipoylprotein. Dihydrolipoylprotein + NAD+ <=> Lipoylprotein + NADH + H+ (R03815, EC 1.8.1.4). Catalysed by dihydrolipoyl dehydrogenase: lpdA1, lpdA2.
4) From the substrate of step 2: Glycine + Tetrahydrofolate => Ammonia + 5,10-Methylenetetrahydrofolate. Glycine + Tetrahydrofolate + NAD+ <=> 5,10-Methylenetetrahydrofolate + Ammonia + CO2 + NADH + H+ (R01221, EC 1.4.1.27). Catalysed by glycine cleavage system P protein (glycine dehydrogenase) subunit 1: gcvPA; glycine cleavage system P protein (glycine dehydrogenase) subunit 2: gcvPB; dihydrolipoyl dehydrogenase: lpdA1, lpdA2; glycine cleavage system T protein (aminomethyltransferase): gcvT; glycine cleavage system H protein: gcvH (wcw_0264).

Lipoic acid biosynthesis, plants and bacteria, octanoyl-ACP => dihydrolipoyl-E2/H (module M00881, partly present)
1) Octanoyl-[acp] => [Lipoyl-carrier protein E2]-N6-octanoyl-L-lysine. Reaction R12427. No gene is listed for this step.
2) [Lipoyl-carrier protein E2]-N6-octanoyl-L-lysine => Enzyme N6-(dihydrolipoyl)lysine. [Lipoyl-carrier protein E2]-N6-octanoyl-L-lysine + [Fe-S] cluster scaffold protein carrying a [4Fe-4S]2+ cluster + 2 S-Adenosyl-L-methionine + 2 Reduced [2Fe-2S] ferredoxin + 8 H+ <=> Enzyme N6-(dihydrolipoyl)lysine + [Fe-S] cluster scaffold protein + 2 Hydrogen sulfide + 4 Fe2+ + 2 L-Methionine + 2 5'-Deoxyadenosine + 2 Oxidized [2Fe-2S] ferredoxin (R12423, EC 2.8.1.8). Catalysed by lipoyl synthase: lipA (wcw_0099).
3) From the substrate of step 1: Octanoyl-[acp] => [Glycine cleavage system H]-N6-octanoyl-L-lysine. Reaction R12428. No gene is listed for this step.
4) [Glycine cleavage system H]-N6-octanoyl-L-lysine => Dihydrolipoylprotein. [Glycine cleavage system H]-N6-octanoyl-L-lysine + [Fe-S] cluster scaffold protein carrying a [4Fe-4S]2+ cluster + 2 S-Adenosyl-L-methionine + 2 Reduced [2Fe-2S] ferredoxin + 8 H+ <=> Dihydrolipoylprotein + [Fe-S] cluster scaffold protein + 2 Hydrogen sulfide + 4 Fe2+ + 2 L-Methionine + 2 5'-Deoxyadenosine + 2 Oxidized [2Fe-2S] ferredoxin (R12424, EC 2.8.1.8). Catalysed by lipoyl synthase: lipA.

Further reactions
  2-Oxoglutarate + Thiamin diphosphate => 3-Carboxy-1-hydroxypropyl-ThPP. 2-Oxoglutarate + Thiamin diphosphate <=> 3-Carboxy-1-hydroxypropyl-ThPP + CO2 (R00621, EC 1.2.4.2). Catalysed by 2-oxoglutarate dehydrogenase E1 component: sucA (wcw_0997).
  3-Carboxy-1-hydroxypropyl-ThPP + Enzyme N6-(lipoyl)lysine <=> [Dihydrolipoyllysine-residue succinyltransferase] S-succinyldihydrolipoyllysine + Thiamin diphosphate (R03316, EC 1.2.4.2). Catalysed by 2-oxoglutarate dehydrogenase E1 component: sucA.
  [Dihydrolipoyllysine-residue succinyltransferase] S-glutaryldihydrolipoyllysine => Enzyme N6-(dihydrolipoyl)lysine + Glutaryl-CoA. Glutaryl-CoA + Enzyme N6-(dihydrolipoyl)lysine <=> CoA + [Dihydrolipoyllysine-residue succinyltransferase] S-glutaryldihydrolipoyllysine (R02571, EC 2.3.1.61). Catalysed by 2-oxoglutarate dehydrogenase E2 component (dihydrolipoamide succinyltransferase): sucB (wcw_0998).
  [Dihydrolipoyllysine-residue succinyltransferase] S-succinyldihydrolipoyllysine => Succinyl-CoA + Enzyme N6-(dihydrolipoyl)lysine. Succinyl-CoA + Enzyme N6-(dihydrolipoyl)lysine <=> CoA + [Dihydrolipoyllysine-residue succinyltransferase] S-succinyldihydrolipoyllysine (R02570, EC 2.3.1.61). Catalysed by 2-oxoglutarate dehydrogenase E2 component (dihydrolipoamide succinyltransferase): sucB.
  (R)-Lipoate => Lipoyl-AMP. ATP + (R)-Lipoate <=> Diphosphate + Lipoyl-AMP (R07770, EC 6.3.1.20). Catalysed by lipoate---protein ligase: lplA (wcw_0789), wcw_1777.
  Octanoic acid => [Lipoyl-carrier protein E2]-N6-octanoyl-L-lysine. ATP + Octanoic acid + Lipoyl-carrier protein E2 <=> [Lipoyl-carrier protein E2]-N6-octanoyl-L-lysine + AMP + Diphosphate (R12429, EC 6.3.1.20). Catalysed by lipoate---protein ligase: lplA, wcw_1777.
  (R)-Lipoate => Lipoylprotein. ATP + (R)-Lipoate + Glycine cleavage system H <=> Lipoylprotein + AMP + Diphosphate (R12433, EC 6.3.1.20). Catalysed by lipoate---protein ligase: lplA, wcw_1777.
  Dihydrolipoate => Dihydrolipoyl-AMP. ATP + Dihydrolipoate <=> Dihydrolipoyl-AMP + Diphosphate (R12434). Catalysed by lipoate---protein ligase: lplA, wcw_1777.
  (R)-Lipoate => Enzyme N6-(lipoyl)lysine. ATP + (R)-Lipoate + Lipoyl-carrier protein E2 <=> Enzyme N6-(lipoyl)lysine + AMP + Diphosphate (R12449, EC 6.3.1.20). Catalysed by lipoate---protein ligase: lplA, wcw_1777.

Modules complete in this genome
  Glycine cleavage system (M00621)
  Pyruvate oxidation, pyruvate => acetyl-CoA (M00307)
